Nitrogen metabolism in Rhodanobacter fulvus Jip2
Subsystem of EMBL GEMs Rhodanobacter fulvus Jip2, a genome-scale metabolic model of Rhodanobacter fulvus Jip2. It holds 6 reactions and 5 genes.
The model file names no subsystems; reactions are grouped by the subsystem or pathway that their identifiers have in BiGG, VMH, KEGG or MetaCyc, so a group may be only a fragment of its pathway.

- Agmatine + H2O → H+ + Ammonium + N-Carbamoylputrescine in the cytosol. Agmatine deaminase (EC 3.5.3.12), encoded by WP_007080741.1.
- 2 H+ + 2 H2O + N-Carbamoylputrescine → Bicarbonate + Ammonium + Putrescine in the cytosol. N-carbamoylputrescine amidohydrolase, encoded by WP_007080740.1.
- CO2 + 5,10-Methylenetetrahydrofolate + NADH + Ammonium → Glycine + NAD+ + 5,6,7,8-Tetrahydrofolate in the cytosol. GLYCL 2 (EC 2.1.2.10), encoded by WP_007080624.1.
- 2 H+ + Nitrate + 2 Reduced ferredoxin → H2O + Nitrite + 2 Oxidized ferredoxin in the cytosol. Ferredoxin-nitrate reductase (EC 1.7.7.2), encoded by WP_007080902.1.
- Menaquinol 8 [cytosol] + Nitrate [periplasm] → Menaquinone 8 [cytosol] + H2O [periplasm] + Nitrite [periplasm]. Nitrate reductase (Menaquinol-8) (periplasm) (EC 1.7.99.4), no gene assigned.
- Menaquinol 8 [cytosol] + 2 Nitric oxide [periplasm] → Menaquinone 8 [cytosol] + H2O [periplasm] + Nitrous oxide [periplasm]. Nitric Oxide reductase (cytochrome b) periplasmic, encoded by WP_007080868.1.

Genes: WP_007080741.1, WP_007080740.1, WP_007080624.1, WP_007080902.1, WP_007080868.1